Pyruvate metabolism in Veillonella ratti ACS-216-V-Col6b
Subsystem of AGORA 1.03 Veillonella ratti ACS-216-V-Col6b, a genome-scale metabolic model of Veillonella ratti ACS-216-V-Col6b. It holds 14 reactions and 16 genes.

1. acetate kinase, EC 2.7.2.1, 2.7.2.15
   acetate + ATP <-> Acetyl phosphate + ADP  (cytosol)
   Genes: g.28045.CDS.585

2. phosphotransacetylase, EC 2.3.1.8
   Acetyl-CoA + phosphate <-> Acetyl phosphate + CoA  (cytosol)
   Genes: g.28045.CDS.1446

3. alcohol dehydrogenase (glycerol), EC 1.1.1.21, 1.1.1.72
   D-Glyceraldehyde + H+ + NADH <-> Glycerol + NAD+  (cytosol)
   Genes: g.28045.CDS.672

4. alcohol dehydrogenase (butanol), EC 1.1.1, 1.1.1.-
   butanol + NAD+ <-> Butanal + H+ + NADH  (cytosol)
   Genes: unknown gene and g.28045.CDS.1605

5. S lactate acetaldehyde lyase formate forming, irreversible
   (S)-lactate -> acetaldehyde + Formate  (cytosol)
   Genes: g.28045.CDS.1555

6. acetaldehyde dehydrogenase (acetylating), EC 1.2.1.10
   acetaldehyde + CoA + NAD+ <-> Acetyl-CoA + H+ + NADH  (cytosol)
   Genes: g.28045.CDS.672

7. Acetyl-CoA:carbon-dioxide ligase (ADP-forming)
   Acetyl-CoA + Carboxybiotin-carboxyl-carrier protein -> Holocarboxylase (biotin covalent bound to Lys residue of apoC) + Malonyl-CoA  (cytosol)
   Genes: g.28045.CDS.895 and g.28045.CDS.895

8. Pyruvate-flavodoxin oxidoreductase (EC 1.2.7.-)
   Acetyl-CoA + CO2 + Reduced ferredoxin <-> CoA + Oxidized ferredoxin + H+ + pyruvate  (cytosol)
   Genes: g.28045.CDS.527 or g.28045.CDS.1794

9. D-Lactate Dehydrogenase, EC 1.1.1.28
   (R)-lactate + NAD+ <-> H+ + NADH + pyruvate  (cytosol)

10. pyruvate formate lyase, EC 2.3.1.54
   CoA + pyruvate -> Acetyl-CoA + Formate  (cytosol)
   Genes: (g.28045.CDS.620 or g.28045.CDS.591) or g.28045.CDS.268

11. Lactaldehyde reductase (glycolaldehyde)
   glycolaldehyde + H+ + NADH <-> 1,2-Ethanediol + NAD+  (cytosol)
   Genes: g.28045.CDS.381

12. Malic Enzyme (NADP), EC 1.1.1.40
   (S)-malate(2-) + NADP+ -> CO2 + NADPH + pyruvate  (cytosol)
   Genes: g.28045.CDS.593

13. Hydroxyacylglutathione Hydrolase, EC 3.1.2.6
   H2O + (R)-S-lactoylglutathionate(1-) -> Reduced glutathione + H+ + (R)-lactate  (cytosol)
   Genes: g.28045.CDS.1636 or g.28045.CDS.68

14. Lactoylglutathione Lyase, EC 4.4.1.5
   Reduced glutathione + methylglyoxal -> (R)-S-lactoylglutathionate(1-)  (cytosol)
   Genes: g.28045.CDS.1895